Organism: Calamus simplicifolius
Source: MapMan bin assignment (PLAZA 5.0)

Genes assigned to this bin (2):
- CALSI_Maker00019861
- CALSI_Maker00051195

MapMan bin: Protein biosynthesis > organelle machinery > plastidial ribosome > small ribosomal subunit proteome > component psRPS17
Identifier: 17.7.2.2.17
Parent bin: Protein biosynthesis > organelle machinery > plastidial ribosome > small ribosomal subunit proteome
